A KEGG organism pathway
Organism: Thermatribacter velox (Prokaryotes > Bacteria > Atribacterota > Thermatribacter)
Projected from a reference pathway through KEGG orthologs, so not all of it need apply to this organism.
Only part of this genome's gene assignments is listed here.

## Reaction sequence 1 (genes listed for only part of it)
Step 1: D-Fructose 6-phosphate => D-Glucosamine 6-phosphate. Reaction R00768.
Step 2: D-Glucosamine 6-phosphate <=> alpha-D-Glucosamine 1-phosphate. Reaction R02060.
Step 3: alpha-D-Glucosamine 1-phosphate => N-Acetyl-alpha-D-glucosamine 1-phosphate. Acetyl-CoA + alpha-D-Glucosamine 1-phosphate <=> CoA + N-Acetyl-alpha-D-glucosamine 1-phosphate (R05332, EC 2.3.1.157). Catalysed by bifunctional UDP-N-acetylglucosamine pyrophosphorylase / glucosamine-1-phosphate N-acetyltransferase: glmU (QBE54_11355).
Step 4: N-Acetyl-alpha-D-glucosamine 1-phosphate => UDP-N-acetyl-alpha-D-glucosamine. UTP + N-Acetyl-alpha-D-glucosamine 1-phosphate <=> Diphosphate + UDP-N-acetyl-alpha-D-glucosamine (R00416, EC 2.7.7.23). Catalysed by bifunctional UDP-N-acetylglucosamine pyrophosphorylase / glucosamine-1-phosphate N-acetyltransferase: glmU.
Step 5: UDP-N-acetyl-alpha-D-glucosamine => UDP-N-acetyl-3-(1-carboxyvinyl)-D-glucosamine. Phosphoenolpyruvate + UDP-N-acetyl-alpha-D-glucosamine <=> UDP-N-acetyl-3-(1-carboxyvinyl)-D-glucosamine + Orthophosphate (R00660, EC 2.5.1.7). Catalysed by UDP-N-acetylglucosamine 1-carboxyvinyltransferase: murA (QBE54_08720).
Step 6: UDP-N-acetyl-3-(1-carboxyvinyl)-D-glucosamine => UDP-N-acetylmuramate. UDP-N-acetylmuramate + NAD+ <=> UDP-N-acetyl-3-(1-carboxyvinyl)-D-glucosamine + NADH + H+ (R03191, EC 1.3.1.98). Catalysed by UDP-N-acetylmuramate dehydrogenase: murB (QBE54_06095). Alternatively: UDP-N-acetylmuramate + NADP+ <=> UDP-N-acetyl-3-(1-carboxyvinyl)-D-glucosamine + NADPH + H+ (R03192, EC 1.3.1.98). Catalysed by UDP-N-acetylmuramate dehydrogenase: murB.

## Further reactions
- D-Glucose 1-phosphate <=> UDP-glucose. UTP + D-Glucose 1-phosphate <=> Diphosphate + UDP-glucose (R00289, EC 2.7.7.9). Catalysed by UTP--glucose-1-phosphate uridylyltransferase: galU (QBE54_08900).
- UDP-N-acetyl-alpha-D-glucosamine <=> UDP-N-acetyl-D-mannosamine (R00420, EC 5.1.3.14). Catalysed by UDP-N-acetylglucosamine 2-epimerase (non-hydrolysing): wecB (QBE54_04570).
- N-Acetyl-D-glucosamine 6-phosphate => D-Glucosamine 6-phosphate. N-Acetyl-D-glucosamine 6-phosphate + H2O <=> D-Glucosamine 6-phosphate + Acetate (R02059, EC 3.5.1.25). Catalysed by N-acetylglucosamine-6-phosphate deacetylase: nagA (QBE54_07650), nagA (QBE54_09600).
- D-Glucose 1-phosphate => dTDP-glucose. dTTP + D-Glucose 1-phosphate <=> Diphosphate + dTDP-glucose (R02328, EC 2.7.7.24). Catalysed by glucose-1-phosphate thymidylyltransferase: rfbA (QBE54_00800).

The pathway described above: Amino sugar and nucleotide sugar metabolism - Thermatribacter velox
KEGG pathway tvx00520
Class: Metabolism > Glycan biosynthesis and metabolism

## Modules complete in this genome
- UDP-Glc biosynthesis, Glc => UDP-Glc (M00549)
